IMP biosynthesis via de novo pathway in Cytobacillus solani

Class: Purine metabolism. Proteins placed by automatic annotation (unreviewed entries).

Sub-pathway: IMP from 5-formamido-1-(5-phospho-D-ribosyl)imidazole-4-carboxamide
Step 1 of 1: IMP cyclohydrolase (EC 3.5.4.10); phosphoribosylaminoimidazolecarboxamide formyltransferase (EC 2.1.2.3). Genes: purH (AN957_03455, A0A0Q3QJK3)
  IMP + H2O = 5-formamido-1-(5-phospho-D-ribosyl)imidazole-4-carboxamide [RHEA:18445]
  (6R)-10-formyltetrahydrofolate + 5-amino-1-(5-phospho-beta-D-ribosyl)imidazole-4-carboxamide = 5-formamido-1-(5-phospho-D-ribosyl)imidazole-4-carboxamide + (6S)-5,6,7,8-tetrahydrofolate [RHEA:22192]

Sub-pathway: N(1)-(5-phospho-D-ribosyl)glycinamide from 5-phospho-alpha-D-ribose 1-diphosphate
Step 1 of 2: amidophosphoribosyltransferase (EC 2.4.2.14). Genes: purF (AN957_03440, A0A0Q3VFJ4)
  5-phospho-beta-D-ribosylamine + L-glutamate + diphosphate = 5-phospho-alpha-D-ribose 1-diphosphate + L-glutamine + H2O [RHEA:14905]
Step 2 of 2: phosphoribosylamine--glycine ligase (EC 6.3.4.13). Genes: purD (AN957_03460, A0A0Q3VFT9)
  5-phospho-beta-D-ribosylamine + glycine + ATP = N(1)-(5-phospho-beta-D-ribosyl)glycinamide + ADP + phosphate + H(+) [RHEA:17453]

Sub-pathway: N(2)-formyl-N(1)-(5-phospho-D-ribosyl)glycinamide from N(1)-(5-phospho-D-ribosyl)glycinamide (10-formyl THF route)
Step 1 of 1: phosphoribosylglycinamide formyltransferase 1 (EC 2.1.2.2). Genes: purN (AN957_03450, A0A0Q3T2T3)
  N(1)-(5-phospho-beta-D-ribosyl)glycinamide + (6R)-10-formyltetrahydrofolate = N(2)-formyl-N(1)-(5-phospho-beta-D-ribosyl)glycinamide + (6S)-5,6,7,8-tetrahydrofolate + H(+) [RHEA:15053]

Sub-pathway: 5-amino-1-(5-phospho-D-ribosyl)imidazole from N(2)-formyl-N(1)-(5-phospho-D-ribosyl)glycinamide
Step 1 of 2: phosphoribosylformylglycinamidine synthase (EC 6.3.5.3). Genes: purS (AN957_03425, A0A0Q3QJK5), purL (AN957_03435, A0A0Q3U3Y0)
  N(2)-formyl-N(1)-(5-phospho-beta-D-ribosyl)glycinamide + L-glutamine + ATP + H2O = 2-formamido-N(1)-(5-O-phospho-beta-D-ribosyl)acetamidine + L-glutamate + ADP + phosphate + H(+) [RHEA:17129]
Step 1 of 2: phosphoribosylformylglycinamidine synthase (EC 6.3.5.3); glutaminase (EC 3.5.1.2). Genes: purQ (AN957_03430, A0A0Q3QJ03)
  N(2)-formyl-N(1)-(5-phospho-beta-D-ribosyl)glycinamide + L-glutamine + ATP + H2O = 2-formamido-N(1)-(5-O-phospho-beta-D-ribosyl)acetamidine + L-glutamate + ADP + phosphate + H(+) [RHEA:17129]
  L-glutamine + H2O = L-glutamate + NH4(+) [RHEA:15889]
Step 2 of 2: phosphoribosylformylglycinamidine cyclo-ligase (EC 6.3.3.1). Genes: purM (AN957_03445, A0A0Q3SET8)
  2-formamido-N(1)-(5-O-phospho-beta-D-ribosyl)acetamidine + ATP = 5-amino-1-(5-phospho-beta-D-ribosyl)imidazole + ADP + phosphate + H(+) [RHEA:23032]

Sub-pathway: 5-amino-1-(5-phospho-D-ribosyl)imidazole-4-carboxylate from 5-amino-1-(5-phospho-D-ribosyl)imidazole (N5-CAIR route)
Step 1 of 2: 5-(carboxyamino)imidazole ribonucleotide synthase (EC 6.3.4.18). Genes: purK (AN957_03410, A0A0Q3VKB9)
  5-amino-1-(5-phospho-beta-D-ribosyl)imidazole + hydrogencarbonate + ATP = 5-carboxyamino-1-(5-phospho-D-ribosyl)imidazole + ADP + phosphate + 2 H(+) [RHEA:19317]
Step 2 of 2: 5-(carboxyamino)imidazole ribonucleotide mutase (EC 5.4.99.18). Genes: purE (AN957_03405, A0A0Q3T2S4)
  5-carboxyamino-1-(5-phospho-D-ribosyl)imidazole + H(+) = 5-amino-1-(5-phospho-D-ribosyl)imidazole-4-carboxylate [RHEA:13193]

Sub-pathway: 5-amino-1-(5-phospho-D-ribosyl)imidazole-4-carboxamide from 5-amino-1-(5-phospho-D-ribosyl)imidazole-4-carboxylate
Step 1 of 2: phosphoribosylaminoimidazolesuccinocarboxamide synthase (EC 6.3.2.6). Genes: purC (AN957_03420, A0A0Q3VG43)
  5-amino-1-(5-phospho-D-ribosyl)imidazole-4-carboxylate + L-aspartate + ATP = (2S)-2-[5-amino-1-(5-phospho-beta-D-ribosyl)imidazole-4-carboxamido]succinate + ADP + phosphate + 2 H(+) [RHEA:22628]
Step 2 of 2: adenylosuccinate lyase (EC 4.3.2.2). Genes: AN957_03415 (A0A0Q3QJJ5)
  (2S)-2-[5-amino-1-(5-phospho-beta-D-ribosyl)imidazole-4-carboxamido]succinate = 5-amino-1-(5-phospho-beta-D-ribosyl)imidazole-4-carboxamide + fumarate [RHEA:23920]
  N(6)-(1,2-dicarboxyethyl)-AMP = fumarate + AMP [RHEA:16853]
